Glycerophospholipid metabolism in Sphingomonas hengshuiensis WHSC 8
Subsystem of EMBL GEMs Sphingomonas hengshuiensis WHSC 8, a genome-scale metabolic model of Sphingomonas hengshuiensis WHSC 8. It holds 113 reactions and 17 genes.
The model file names no subsystems; reactions are grouped by the subsystem or pathway that their identifiers have in BiGG, VMH, KEGG or MetaCyc, so a group may be only a fragment of its pathway.

reaction | equation | compartment | EC | gene rule | PMID
Acyl-(acyl carrier protein):phosphate acyltransferase (C12:0) | Dodecanoyl-ACP (n-C12:0ACP) + H+ + Phosphate => Acyl carrier protein + Dodecanoly-phosphate (n-C12:0) | cytosol | - | WP_044334539.1 or (WP_044331003.1 and WP_044334539.1) | -
Acyl-phosphate:glycerol-3-phosphate acyltransferase (C12:0) | Dodecanoly-phosphate (n-C12:0) + Glycerol 3-phosphate => 1-dodecanoyl-sn-glycerol 3-phosphate + H+ + Phosphate | cytosol | - | WP_077228887.1 | -
1-tetradecanoyl-sn-glycerol 3-phosphate O-acyltransferase (n-C12:0) | 1-dodecanoyl-sn-glycerol 3-phosphate + Dodecanoyl-ACP (n-C12:0ACP) => Acyl carrier protein + 1,2-didodecanoyl-sn-glycerol 3-phosphate | cytosol | 2.3.1.51 | WP_044334473.1 | -
CDP-diacylglycerol synthetase (n-C12:0) | CTP + H+ + 1,2-didodecanoyl-sn-glycerol 3-phosphate => CDP-1,2-didodecanoylglycerol + Diphosphate | cytosol | 2.7.7.41 | WP_044336019.1 | -
Phosphatidylglycerol synthase (n-C12:0) | CDP-1,2-didodecanoylglycerol + Glycerol 3-phosphate => CMP + H+ + Phosphatidylglycerophosphate (didodecanoyl, n-C12:0) | cytosol | 2.7.8.5 | WP_044332976.1 | -
Acylphosphatase (C12:0) | Dodecanoly-phosphate (n-C12:0) + H2O => Dodecanoate (n-C12:0) + 2 H+ + Phosphate | cytosol | - | WP_044331291.1 | -
2-acyl-glycerophospho-ethanolamine acyltransferase (n-C12:0) | 2-Acyl-sn-glycero-3-phosphoethanolamine (n-C12:0) + ATP + Dodecanoate (n-C12:0) => AMP + Phosphatidylethanolamine (didodecanoyl, n-C12:0) + Diphosphate | cytosol | - | WP_044332978.1 | -
2-acyl-glycerophospho-glycerol acyltransferase (n-C12:0) | 2-Acyl-sn-glycero-3-phosphoglycerol (n-C12:0) + ATP + Dodecanoate (n-C12:0) => AMP + Phosphatidylglycerol (didodecanoyl, n-C12:0) + Diphosphate | cytosol | - | WP_044332978.1 | -
Acyl-(acyl carrier protein):phosphate acyltransferase (C14:0) | H+ + Myristoyl-ACP (n-C14:0ACP) + Phosphate => Acyl carrier protein + Tetradecanoyl-phosphate (n-C14:0) | cytosol | - | WP_044334539.1 or (WP_044331003.1 and WP_044334539.1) | -
Acyl-phosphate:glycerol-3-phosphate acyltransferase (C14:0) | Glycerol 3-phosphate + Tetradecanoyl-phosphate (n-C14:0) => 1-tetradecanoyl-sn-glycerol 3-phosphate + H+ + Phosphate | cytosol | - | WP_077228887.1 | -
1-tetradecanoyl-sn-glycerol 3-phosphate O-acyltransferase (n-C14:0) | 1-tetradecanoyl-sn-glycerol 3-phosphate + Myristoyl-ACP (n-C14:0ACP) => Acyl carrier protein + 1,2-ditetradecanoyl-sn-glycerol 3-phosphate | cytosol | 2.3.1.51 | WP_044334473.1 | -
CDP-diacylglycerol synthetase (n-C14:0) | CTP + H+ + 1,2-ditetradecanoyl-sn-glycerol 3-phosphate => CDP-1,2-ditetradecanoylglycerol + Diphosphate | cytosol | 2.7.7.41 | WP_044336019.1 | -
Phosphatidylglycerol synthase (n-C14:0) | CDP-1,2-ditetradecanoylglycerol + Glycerol 3-phosphate => CMP + H+ + Phosphatidylglycerophosphate (ditetradecanoyl, n-C14:0) | cytosol | - | WP_044332976.1 | -
Acylphosphatase (C14:0) | H2O + Tetradecanoyl-phosphate (n-C14:0) => 2 H+ + Phosphate + Tetradecanoate (n-C14:0) | cytosol | - | WP_044331291.1 | -
2-acyl-glycerophospho-ethanolamine acyltransferase (n-C14:0) | 2-Acyl-sn-glycero-3-phosphoethanolamine (n-C14:0) + ATP + Tetradecanoate (n-C14:0) => AMP + Phosphatidylethanolamine (ditetradecanoyl, n-C14:0) + Diphosphate | cytosol | - | WP_044332978.1 | -
2-acyl-glycerophospho-glycerol acyltransferase (n-C14:0) | 2-Acyl-sn-glycero-3-phosphoglycerol (n-C14:0) + ATP + Tetradecanoate (n-C14:0) => AMP + Phosphatidylglycerol (ditetradecanoyl, n-C14:0) + Diphosphate | cytosol | - | WP_044332978.1 | -
Acyl-(acyl carrier protein):phosphate acyltransferase (C14:1) | H+ + Phosphate + Cis-tetradec-7-enoyl-[acyl-carrier protein] (n-C14:1) => Acyl carrier protein + Tetradecanoyl-phosphate (n-C14:1) | cytosol | - | WP_044334539.1 or (WP_044331003.1 and WP_044334539.1) | -
Acyl-phosphate:glycerol-3-phosphate acyltransferase (C14:1) | Glycerol 3-phosphate + Tetradecanoyl-phosphate (n-C14:1) => 1-tetradec-7-enoyl-sn-glycerol 3-phosphate + H+ + Phosphate | cytosol | - | WP_077228887.1 | -
1-tetradec-7-enoyl-sn-glycerol 3-phosphate O-acyltransferase (n-C14:1) | 1-tetradec-7-enoyl-sn-glycerol 3-phosphate + Cis-tetradec-7-enoyl-[acyl-carrier protein] (n-C14:1) => Acyl carrier protein + 1,2-ditetradec-7-enoyl-sn-glycerol 3-phosphate | cytosol | 2.3.1.51 | WP_044334473.1 | -
CDP-diacylglycerol synthetase (n-C14:1) | CTP + H+ + 1,2-ditetradec-7-enoyl-sn-glycerol 3-phosphate => CDP-1,2-ditetradec-7-enoylglycerol + Diphosphate | cytosol | 2.7.7.41 | WP_044336019.1 | -
Phosphatidylglycerol synthase (n-C14:1) | CDP-1,2-ditetradec-7-enoylglycerol + Glycerol 3-phosphate => CMP + H+ + Phosphatidylglycerophosphate (ditetradec-7-enoyl, n-C14:1) | cytosol | - | WP_044332976.1 | -
Acylphosphatase (C14:1) | H2O + Tetradecanoyl-phosphate (n-C14:1) => 2 H+ + Phosphate + Tetradecenoate (n-C14:1) | cytosol | - | WP_044331291.1 | -
2-acyl-glycerophospho-ethanolamine acyltransferase (n-C14:1) | 2-Acyl-sn-glycero-3-phosphoethanolamine (n-C14:1) + ATP + Tetradecenoate (n-C14:1) => AMP + Phosphatidylethanolamine (ditetradec-7-enoyl, n-C14:1) + Diphosphate | cytosol | - | WP_044332978.1 | -
2-acyl-glycerophospho-glycerol acyltransferase (n-C14:1) | 2-Acyl-sn-glycero-3-phosphoglycerol (n-C14:1) + ATP + Tetradecenoate (n-C14:1) => AMP + Phosphatidylglycerol (ditetradec-7-enoyl, n-C14:1) + Diphosphate | cytosol | - | WP_044332978.1 | -
Acyl-(acyl carrier protein):phosphate acyltransferase (C16:0) | H+ + Palmitoyl-ACP (n-C16:0ACP) + Phosphate => Acyl carrier protein + Hexadecanoyl-phosphate (n-C16:0) | cytosol | - | WP_044334539.1 or (WP_044331003.1 and WP_044334539.1) | -
Acyl-phosphate:glycerol-3-phosphate acyltransferase (C16:0) | Glycerol 3-phosphate + Hexadecanoyl-phosphate (n-C16:0) => 1-hexadecanoyl-sn-glycerol 3-phosphate + H+ + Phosphate | cytosol | - | WP_077228887.1 | -
1-hexadecanoyl-sn-glycerol 3-phosphate O-acyltransferase (n-C16:0) | 1-hexadecanoyl-sn-glycerol 3-phosphate + Palmitoyl-ACP (n-C16:0ACP) => Acyl carrier protein + 1,2-dihexadecanoyl-sn-glycerol 3-phosphate | cytosol | 2.3.1.51 | WP_044334473.1 | -
CDP-diacylglycerol synthetase (n-C16:0) | CTP + H+ + 1,2-dihexadecanoyl-sn-glycerol 3-phosphate => CDP-1,2-dihexadecanoylglycerol + Diphosphate | cytosol | 2.7.7.41 | WP_044336019.1 | -
Phosphatidylglycerol synthase (n-C16:0) | CDP-1,2-dihexadecanoylglycerol + Glycerol 3-phosphate => CMP + H+ + Phosphatidylglycerophosphate (dihexadecanoyl, n-C16:0) | cytosol | 2.7.8.5 | WP_044332976.1 | -
Phosphatidylserine syntase (n-C16:0) | CDP-1,2-dihexadecanoylglycerol + L-Serine => CMP + H+ + Phosphatidylserine (dihexadecanoyl, n-C16:0) | cytosol | 2.7.8.8 | WP_044336018.1 | -
Phosphatidylserine decarboxylase (n-C16:0) | H+ + Phosphatidylserine (dihexadecanoyl, n-C16:0) => CO2 + Phosphatidylethanolamine (dihexadecanoyl, n-C16:0) | cytosol | 4.1.1.65 | WP_044331321.1 or WP_052507725.1 | -
Acylphosphatase (C16:0) | H2O + Hexadecanoyl-phosphate (n-C16:0) => 2 H+ + Hexadecanoate (n-C16:0) + Phosphate | cytosol | - | WP_044331291.1 | -
2-acyl-glycerophospho-ethanolamine acyltransferase (n-C16:0) | 2-Acyl-sn-glycero-3-phosphoethanolamine (n-C16:0) + ATP + Hexadecanoate (n-C16:0) => AMP + Phosphatidylethanolamine (dihexadecanoyl, n-C16:0) + Diphosphate | cytosol | 2.3.1.40 | WP_044332978.1 | -
2-acyl-glycerophospho-glycerol acyltransferase (n-C16:0) | 2-Acyl-sn-glycero-3-phosphoglycerol (n-C16:0) + ATP + Hexadecanoate (n-C16:0) => AMP + Phosphatidylglycerol (dihexadecanoyl, n-C16:0) + Diphosphate | cytosol | - | WP_044332978.1 | -
Acyl-(acyl carrier protein):phosphate acyltransferase (C16:1) | H+ + Cis-hexadec-9-enoyl-[acyl-carrier protein] (n-C16:1) + Phosphate => Acyl carrier protein + Hexadecanoyl-phosphate (n-C16:1) | cytosol | - | WP_044334539.1 or (WP_044331003.1 and WP_044334539.1) | -
Acyl-phosphate:glycerol-3-phosphate acyltransferase (C16:1) | Glycerol 3-phosphate + Hexadecanoyl-phosphate (n-C16:1) => 1-hexadec-9-enoyl-sn-glycerol 3-phosphate + H+ + Phosphate | cytosol | - | WP_077228887.1 | -
1-hexadec-7-enoyl-sn-glycerol 3-phosphate O-acyltransferase (n-C16:1) | 1-hexadec-9-enoyl-sn-glycerol 3-phosphate + Cis-hexadec-9-enoyl-[acyl-carrier protein] (n-C16:1) => Acyl carrier protein + 1,2-dihexadec-9-enoyl-sn-glycerol 3-phosphate | cytosol | 2.3.1.51 | WP_044334473.1 | -
CDP-diacylglycerol synthetase (n-C16:1) | CTP + H+ + 1,2-dihexadec-9-enoyl-sn-glycerol 3-phosphate => CDP-1,2-dihexadec-9-enoylglycerol + Diphosphate | cytosol | 2.7.7.41 | WP_044336019.1 | -
Phosphatidylglycerol synthase (n-C16:1) | CDP-1,2-dihexadec-9-enoylglycerol + Glycerol 3-phosphate => CMP + H+ + Phosphatidylglycerophosphate (dihexadec-9-enoyl, n-C16:1) | cytosol | 2.7.8.5 | WP_044332976.1 | -
Phosphatidylglycerol phosphate phosphatase (n-C16:1) | H2O + Phosphatidylglycerophosphate (dihexadec-9-enoyl, n-C16:1) => Phosphatidylglycerol (dihexadec-9-enoyl, n-C16:1) + Phosphate | cytosol | 3.1.3.27 | - | -
Acylphosphatase (C16:1) | H2O + Hexadecanoyl-phosphate (n-C16:1) => 2 H+ + Hexadecenoate (n-C16:1) + Phosphate | cytosol | - | WP_044331291.1 | -
2-acyl-glycerophospho-ethanolamine acyltransferase (n-C16:1) | 2-Acyl-sn-glycero-3-phosphoethanolamine (n-C16:1) + ATP + Hexadecenoate (n-C16:1) => AMP + Phosphatidylethanolamine (dihexadec-9enoyl, n-C16:1) + Diphosphate | cytosol | - | WP_044332978.1 | -
Acyl-(acyl carrier protein):phosphate acyltransferase (C18:0) | H+ + Octadecanoyl-ACP (n-C18:0ACP) + Phosphate => Acyl carrier protein + Octadecanoyl-phosphate (n-C18:0) | cytosol | - | WP_044334539.1 or (WP_044331003.1 and WP_044334539.1) | -
Acyl-phosphate:glycerol-3-phosphate acyltransferase (C18:0) | Glycerol 3-phosphate + Octadecanoyl-phosphate (n-C18:0) => 1-octadecanoyl-sn-glycerol 3-phosphate + H+ + Phosphate | cytosol | - | WP_077228887.1 | -
1-octadecanoyl-sn-glycerol 3-phosphate O-acyltransferase (n-C18:0) | 1-octadecanoyl-sn-glycerol 3-phosphate + Octadecanoyl-ACP (n-C18:0ACP) => Acyl carrier protein + 1,2-dioctadecanoyl-sn-glycerol 3-phosphate | cytosol | 2.3.1.51 | WP_044334473.1 | -
CDP-diacylglycerol synthetase (n-C18:0) | CTP + H+ + 1,2-dioctadecanoyl-sn-glycerol 3-phosphate => CDP-1,2-dioctadecanoylglycerol + Diphosphate | cytosol | 2.7.7.41 | WP_044336019.1 | -
Phosphatidylglycerol synthase (n-C18:0) | CDP-1,2-dioctadecanoylglycerol + Glycerol 3-phosphate => CMP + H+ + Phosphatidylglycerophosphate (dioctadecanoyl, n-C18:0) | cytosol | 2.7.8.5 | WP_044332976.1 | -
Phosphatidylserine syntase (n-C18:0) | CDP-1,2-dioctadecanoylglycerol + L-Serine => CMP + H+ + Phosphatidylserine (dioctadecanoyl, n-C18:0) | cytosol | 2.7.8.8 | WP_044336018.1 | -
Phosphatidylserine decarboxylase (n-C18:0) | H+ + Phosphatidylserine (dioctadecanoyl, n-C18:0) => CO2 + Phosphatidylethanolamine (dioctadecanoyl, n-C18:0) | cytosol | 4.1.1.65 | WP_044331321.1 or WP_052507725.1 | -
Acylphosphatase (C18:0) | H2O + Octadecanoyl-phosphate (n-C18:0) => 2 H+ + Octadecanoate (n-C18:0) + Phosphate | cytosol | - | WP_044331291.1 | -
2-acyl-glycerophospho-ethanolamine acyltransferase (n-C18:0) | 2-Acyl-sn-glycero-3-phosphoethanolamine (n-C18:0) + ATP + Octadecanoate (n-C18:0) => AMP + Phosphatidylethanolamine (dioctadecanoyl, n-C18:0) + Diphosphate | cytosol | 2.3.1.40 | WP_044332978.1 | -
2-acyl-glycerophospho-glycerol acyltransferase (n-C18:0) | 2-Acyl-sn-glycero-3-phosphoglycerol (n-C18:0) + ATP + Octadecanoate (n-C18:0) => AMP + Phosphatidylglycerol (dioctadecanoyl, n-C18:0) + Diphosphate | cytosol | - | WP_044332978.1 | -
Acyl-(acyl carrier protein):phosphate acyltransferase (C18:1) | H+ + Cis-octadec-11-enoyl-[acyl-carrier protein] (n-C18:1) + Phosphate => Acyl carrier protein + Octadecanoyl-phosphate (n-C18:1) | cytosol | - | WP_044334539.1 or (WP_044331003.1 and WP_044334539.1) | -
Acyl-phosphate:glycerol-3-phosphate acyltransferase (C18:1) | Glycerol 3-phosphate + Octadecanoyl-phosphate (n-C18:1) => 1-octadec-11-enoyl-sn-glycerol 3-phosphate + H+ + Phosphate | cytosol | - | WP_077228887.1 | -
1-octadec-7-enoyl-sn-glycerol 3-phosphate O-acyltransferase (n-C18:1) | 1-octadec-11-enoyl-sn-glycerol 3-phosphate + Cis-octadec-11-enoyl-[acyl-carrier protein] (n-C18:1) => Acyl carrier protein + 1,2-dioctadec-11-enoyl-sn-glycerol 3-phosphate | cytosol | 2.3.1.51 | WP_044334473.1 | -
CDP-diacylglycerol synthetase (n-C18:1) | CTP + H+ + 1,2-dioctadec-11-enoyl-sn-glycerol 3-phosphate => CDP-1,2-dioctadec-11-enoylglycerol + Diphosphate | cytosol | 2.7.7.41 | WP_044336019.1 | -
Phosphatidylglycerol synthase (n-C18:1) | CDP-1,2-dioctadec-11-enoylglycerol + Glycerol 3-phosphate => CMP + H+ + Phosphatidylglycerophosphate (dioctadec-11-enoyl, n-C18:1) | cytosol | 2.7.8.5 | WP_044332976.1 | -
Acylphosphatase (C18:1) | H2O + Octadecanoyl-phosphate (n-C18:1) => 2 H+ + Octadecenoate (n-C18:1) + Phosphate | cytosol | - | WP_044331291.1 | -
2-acyl-glycerophospho-ethanolamine acyltransferase (n-C18:1) | 2-Acyl-sn-glycero-3-phosphoethanolamine (n-C18:1) + ATP + Octadecenoate (n-C18:1) => AMP + Phosphatidylethanolamine (dioctadec-11-enoyl, n-C18:1) + Diphosphate | cytosol | - | WP_044332978.1 | -
2-acyl-glycerophospho-glycerol acyltransferase (n-C18:1) | 2-Acyl-sn-glycero-3-phosphoglycerol (n-C18:1) + ATP + Octadecenoate (n-C18:1) => AMP + Phosphatidylglycerol (dioctadec-11-enoyl, n-C18:1) + Diphosphate | cytosol | - | WP_044332978.1 | -
Lysophospholipase L2 (2-acylglycerophosphoethanolamine, n-C16:0) | 2-Acyl-sn-glycero-3-phosphoethanolamine (n-C16:0) + H2O => Sn-Glycero-3-phosphoethanolamine + H+ + Hexadecanoate (n-C16:0) | cytosol | 3.1.1.5 | - | -
Glycerophosphodiester phosphodiesterase (Glycerophosphoethanolamine) | Sn-Glycero-3-phosphoethanolamine + H2O => Ethanolamine + Glycerol 3-phosphate + H+ | cytosol | 3.1.4.46 | WP_052507908.1 or WP_052507909.1 or WP_077228885.1 | -
Glycerol-3-phosphate dehydrogenase (NAD) | Glycerol 3-phosphate + NAD+ <=> Dihydroxyacetone phosphate + H+ + NADH | cytosol | 1.1.1.94 | WP_044334662.1 | -
Lysophospholipase L2 (2-acylglycerophosphoglycerol, n-C14:1) | 2-Acyl-sn-glycero-3-phosphoglycerol (n-C14:1) + H2O => Glycerophosphoglycerol + H+ + Tetradecenoate (n-C14:1) | cytosol | - | - | -
Glycerophosphodiester phosphodiesterase (Glycerophosphoglycerol) | Glycerophosphoglycerol + H2O => Glycerol + Glycerol 3-phosphate + H+ | cytosol | 3.1.4.46 | WP_052507908.1 or WP_052507909.1 | -
Phosphatidylglycerol phosphate phosphatase (periplasm, n-C14:0) | H2O + Phosphatidylglycerophosphate (didodecanoyl, n-C12:0) => Phosphatidylglycerol (didodecanoyl, n-C12:0) + Phosphate | periplasm | 3.1.3.27 | - | -
Cardiolipin synthase (periplasmic, n-C12:0) | 2 Phosphatidylglycerol (didodecanoyl, n-C12:0) <=> Cardiolipin (tetradodecanoyl, n-C12:0) + Glycerol | periplasm | - | WP_044333156.1 or WP_044336616.1 | -
Cardiolipin hydrolase (periplasm, n-C12:0) | Cardiolipin (tetradodecanoyl, n-C12:0) + H2O => H+ + 1,2-didodecanoyl-sn-glycerol 3-phosphate + Phosphatidylglycerol (didodecanoyl, n-C12:0) | periplasm | - | - | -
Phospholipase A2 (phosphatidate, n-C12:0) (periplasm) | H2O + 1,2-didodecanoyl-sn-glycerol 3-phosphate => 1-dodecanoyl-sn-glycerol 3-phosphate + Dodecanoate (n-C12:0) + H+ | periplasm | 3.1.1.4 | - | -
Lysophospholipase L1 (2-acylglycerophosphotidate, n-C12:0) (periplasm) | 1-dodecanoyl-sn-glycerol 3-phosphate + H2O => Dodecanoate (n-C12:0) + Glycerol 3-phosphate + H+ | periplasm | 3.1.1.5 | - | -
Phospholipase A1 (phosphatidylglycerol, n-C12:0) (periplasm) | H2O + Phosphatidylglycerol (didodecanoyl, n-C12:0) => 2-Acyl-sn-glycero-3-phosphoglycerol (n-C12:0) + Dodecanoate (n-C12:0) + H+ | periplasm | - | - | -
Cardiolipin synthase (periplasmic, n-C14:0) | 2 Phosphatidylglycerol (ditetradecanoyl, n-C14:0) <=> Cardiolipin (tetratetradecanoyl, n-C14:0) + Glycerol | periplasm | - | WP_044336616.1 | -
Cardiolipin hydrolase (periplasm, n-C14:0) | Cardiolipin (tetratetradecanoyl, n-C14:0) + H2O => H+ + 1,2-ditetradecanoyl-sn-glycerol 3-phosphate + Phosphatidylglycerol (ditetradecanoyl, n-C14:0) | periplasm | - | - | -
Phospholipase A2 (phosphatidate, n-C14:0) (periplasm) | H2O + 1,2-ditetradecanoyl-sn-glycerol 3-phosphate => 1-tetradecanoyl-sn-glycerol 3-phosphate + H+ + Tetradecanoate (n-C14:0) | periplasm | 3.1.1.4 | - | -
Lysophospholipase L1 (2-acylglycerophosphotidate, n-C14:0) (periplasm) | 1-tetradecanoyl-sn-glycerol 3-phosphate + H2O => Glycerol 3-phosphate + H+ + Tetradecanoate (n-C14:0) | periplasm | 3.1.1.5 | - | -
Phospholipase A1 (phosphatidylglycerol, n-C14:0) (periplasm) | H2O + Phosphatidylglycerol (ditetradecanoyl, n-C14:0) => 2-Acyl-sn-glycero-3-phosphoglycerol (n-C14:0) + H+ + Tetradecanoate (n-C14:0) | periplasm | - | - | -
Cardiolipin synthase (periplasmic, n-C14:1) | 2 Phosphatidylglycerol (ditetradec-7-enoyl, n-C14:1) <=> Cardiolipin (tetratetradec-7-enoyl, n-C14:1) + Glycerol | periplasm | - | WP_044336616.1 | -
Cardiolipin hydrolase (periplasm, n-C14:1) | Cardiolipin (tetratetradec-7-enoyl, n-C14:1) + H2O => H+ + 1,2-ditetradec-7-enoyl-sn-glycerol 3-phosphate + Phosphatidylglycerol (ditetradec-7-enoyl, n-C14:1) | periplasm | - | - | -
Phospholipase A2 (phosphatidate, n-C14:1) (periplasm) | H2O + 1,2-ditetradec-7-enoyl-sn-glycerol 3-phosphate => 1-tetradec-7-enoyl-sn-glycerol 3-phosphate + H+ + Tetradecenoate (n-C14:1) | periplasm | 3.1.1.4 | - | -
Lysophospholipase L1 (2-acylglycerophosphotidate, n-C14:1) (periplasm) | 1-tetradec-7-enoyl-sn-glycerol 3-phosphate + H2O => Glycerol 3-phosphate + H+ + Tetradecenoate (n-C14:1) | periplasm | 3.1.1.5 | - | -
Phospholipase A1 (phosphatidylglycerol, n-C14:1) (periplasm) | H2O + Phosphatidylglycerol (ditetradec-7-enoyl, n-C14:1) => 2-Acyl-sn-glycero-3-phosphoglycerol (n-C14:1) + H+ + Tetradecenoate (n-C14:1) | periplasm | - | - | -
Cardiolipin synthase (periplasmic, n-C16:0) | 2 Phosphatidylglycerol (dihexadecanoyl, n-C16:0) <=> Cardiolipin (tetrahexadecanoyl, n-C16:0) + Glycerol | periplasm | - | WP_044333156.1 or WP_044336616.1 | -
Cardiolipin hydrolase (periplasm, n-C16:0) | Cardiolipin (tetrahexadecanoyl, n-C16:0) + H2O => H+ + 1,2-dihexadecanoyl-sn-glycerol 3-phosphate + Phosphatidylglycerol (dihexadecanoyl, n-C16:0) | periplasm | - | - | -
Phospholipase A2 (phosphatidate, n-C16:0) (periplasm) | H2O + 1,2-dihexadecanoyl-sn-glycerol 3-phosphate => 1-hexadecanoyl-sn-glycerol 3-phosphate + H+ + Hexadecanoate (n-C16:0) | periplasm | 3.1.1.4 | - | -
Lysophospholipase L1 (2-acylglycerophosphotidate, n-C16:0) (periplasm) | 1-hexadecanoyl-sn-glycerol 3-phosphate + H2O => Glycerol 3-phosphate + H+ + Hexadecanoate (n-C16:0) | periplasm | 3.1.1.5 | - | -
Phospholipase A1 (phosphatidylglycerol, n-C16:0) (periplasm) | H2O + Phosphatidylglycerol (dihexadecanoyl, n-C16:0) => 2-Acyl-sn-glycero-3-phosphoglycerol (n-C16:0) + H+ + Hexadecanoate (n-C16:0) | periplasm | - | - | -
Cardiolipin synthase (periplasmic, n-C16:1) | 2 Phosphatidylglycerol (dihexadec-9-enoyl, n-C16:1) <=> Cardiolipin (tetrahexadec-9-enoyl, n-C16:1) + Glycerol | periplasm | - | WP_044333156.1 or WP_044336616.1 | -
Cardiolipin hydrolase (periplasm, n-C16:1) | Cardiolipin (tetrahexadec-9-enoyl, n-C16:1) + H2O => H+ + 1,2-dihexadec-9-enoyl-sn-glycerol 3-phosphate + Phosphatidylglycerol (dihexadec-9-enoyl, n-C16:1) | periplasm | - | - | -
Phospholipase A2 (phosphatidate, n-C16:1) (periplasm) | H2O + 1,2-dihexadec-9-enoyl-sn-glycerol 3-phosphate => 1-hexadec-9-enoyl-sn-glycerol 3-phosphate + H+ + Hexadecenoate (n-C16:1) | periplasm | - | - | -
Lysophospholipase L1 (2-acylglycerophosphotidate, n-C16:1) (periplasm) | 1-hexadec-9-enoyl-sn-glycerol 3-phosphate + H2O => Glycerol 3-phosphate + H+ + Hexadecenoate (n-C16:1) | periplasm | - | - | -
Cardiolipin synthase (periplasmic, n-C18:0) | 2 Phosphatidylglycerol (dioctadecanoyl, n-C18:0) <=> Cardiolipin (tetraoctadecanoyl, n-C18:0) + Glycerol | periplasm | - | WP_044333156.1 or WP_044336616.1 | -
Cardiolipin hydrolase (periplasm, n-C18:0) | Cardiolipin (tetraoctadecanoyl, n-C18:0) + H2O => H+ + 1,2-dioctadecanoyl-sn-glycerol 3-phosphate + Phosphatidylglycerol (dioctadecanoyl, n-C18:0) | periplasm | - | - | -
Phospholipase A2 (phosphatidate, n-C18:0) (periplasm) | H2O + 1,2-dioctadecanoyl-sn-glycerol 3-phosphate => 1-octadecanoyl-sn-glycerol 3-phosphate + H+ + Octadecanoate (n-C18:0) | periplasm | 3.1.1.4 | - | -
Lysophospholipase L1 (2-acylglycerophosphotidate, n-C18:0) (periplasm) | 1-octadecanoyl-sn-glycerol 3-phosphate + H2O => Glycerol 3-phosphate + H+ + Octadecanoate (n-C18:0) | periplasm | 3.1.1.5 | - | -
Phospholipase A1 (phosphatidylglycerol, n-C18:0) (periplasm) | H2O + Phosphatidylglycerol (dioctadecanoyl, n-C18:0) => 2-Acyl-sn-glycero-3-phosphoglycerol (n-C18:0) + H+ + Octadecanoate (n-C18:0) | periplasm | - | - | -
Cardiolipin synthase (periplasmic, n-C18:1) | 2 Phosphatidylglycerol (dioctadec-11-enoyl, n-C18:1) <=> Cardiolipin (tetraoctadec-11-enoyl, n-C18:1) + Glycerol | periplasm | - | WP_044333156.1 or WP_044336616.1 | -
Cardiolipin hydrolase (periplasm, n-C18:1) | Cardiolipin (tetraoctadec-11-enoyl, n-C18:1) + H2O => H+ + 1,2-dioctadec-11-enoyl-sn-glycerol 3-phosphate + Phosphatidylglycerol (dioctadec-11-enoyl, n-C18:1) | periplasm | - | - | -
Phospholipase A2 (phosphatidate, n-C18:1) (periplasm) | H2O + 1,2-dioctadec-11-enoyl-sn-glycerol 3-phosphate => 1-octadec-11-enoyl-sn-glycerol 3-phosphate + H+ + Octadecenoate (n-C18:1) | periplasm | - | - | -
Lysophospholipase L1 (2-acylglycerophosphotidate, n-C18:1) (periplasm) | 1-octadec-11-enoyl-sn-glycerol 3-phosphate + H2O => Glycerol 3-phosphate + H+ + Octadecenoate (n-C18:1) | periplasm | - | - | -
Phospholipase A1 (phosphatidylglycerol, n-C18:1) (periplasm) | H2O + Phosphatidylglycerol (dioctadec-11-enoyl, n-C18:1) => 2-Acyl-sn-glycero-3-phosphoglycerol (n-C18:1) + H+ + Octadecenoate (n-C18:1) | periplasm | - | - | -
Phosphatidylglycerol phosphate phosphatase (periplasm, n-C14:0) | H2O + Phosphatidylglycerophosphate (ditetradecanoyl, n-C14:0) => Phosphatidylglycerol (ditetradecanoyl, n-C14:0) + Phosphate | periplasm | - | - | -
Phosphatidylglycerol phosphate phosphatase (periplasm, n-C14:1) | H2O + Phosphatidylglycerophosphate (ditetradec-7-enoyl, n-C14:1) => Phosphatidylglycerol (ditetradec-7-enoyl, n-C14:1) + Phosphate | periplasm | - | - | -
Phosphatidylglycerol phosphate phosphatase (periplasm, n-C16:0) | H2O + Phosphatidylglycerophosphate (dihexadecanoyl, n-C16:0) => Phosphatidylglycerol (dihexadecanoyl, n-C16:0) + Phosphate | periplasm | 3.1.3.27 | - | -
Phosphatidylglycerol phosphate phosphatase (periplasm, n-C18:0) | H2O + Phosphatidylglycerophosphate (dioctadecanoyl, n-C18:0) => Phosphatidylglycerol (dioctadecanoyl, n-C18:0) + Phosphate | periplasm | 3.1.3.27 | - | -
Phosphatidylglycerol phosphate phosphatase (periplasm, n-C18:1) | H2O + Phosphatidylglycerophosphate (dioctadec-11-enoyl, n-C18:1) => Phosphatidylglycerol (dioctadec-11-enoyl, n-C18:1) + Phosphate | periplasm | 3.1.3.27 | - | -
Phospholipase A1 (phosphatidylethanolamine, n-C12:0) (periplasm) | H2O + Phosphatidylethanolamine (didodecanoyl, n-C12:0) => 2-Acyl-sn-glycero-3-phosphoethanolamine (n-C12:0) + Dodecanoate (n-C12:0) + H+ | periplasm | - | - | -
Phospholipase A1 (phosphatidylethanolamine, n-C14:0) (periplasm) | H2O + Phosphatidylethanolamine (ditetradecanoyl, n-C14:0) => 2-Acyl-sn-glycero-3-phosphoethanolamine (n-C14:0) + H+ + Tetradecanoate (n-C14:0) | periplasm | - | - | -
Phospholipase A1 (phosphatidylethanolamine, n-C14:1) (periplasm) | H2O + Phosphatidylethanolamine (ditetradec-7-enoyl, n-C14:1) => 2-Acyl-sn-glycero-3-phosphoethanolamine (n-C14:1) + H+ + Tetradecenoate (n-C14:1) | periplasm | - | - | -
Phospholipase A1 (phosphatidylethanolamine, n-C16:0) (periplasm) | H2O + Phosphatidylethanolamine (dihexadecanoyl, n-C16:0) => 2-Acyl-sn-glycero-3-phosphoethanolamine (n-C16:0) + H+ + Hexadecanoate (n-C16:0) | periplasm | 3.1.1.32 | - | -
Phospholipase A1 (phosphatidylethanolamine, n-C16:1) (periplasm) | H2O + Phosphatidylethanolamine (dihexadec-9enoyl, n-C16:1) => 2-Acyl-sn-glycero-3-phosphoethanolamine (n-C16:1) + H+ + Hexadecenoate (n-C16:1) | periplasm | - | - | -
Phospholipase A1 (phosphatidylethanolamine, n-C18:1) (periplasm) | H2O + Phosphatidylethanolamine (dioctadec-11-enoyl, n-C18:1) => 2-Acyl-sn-glycero-3-phosphoethanolamine (n-C18:1) + H+ + Octadecenoate (n-C18:1) | periplasm | - | - | -
Phospholipase A2 (phosphatidylethanolamine, n-C18:0) (periplasm) | H2O + Phosphatidylethanolamine (dioctadecanoyl, n-C18:0) => 1-Acyl-sn-glycero-3-phosphoethanolamine (n-C18:0) + H+ + Octadecanoate (n-C18:0) | periplasm | - | - | -
Lysophospholipase L1 (2-acylglycerophosphoethanolamine, n-C18:0) (periplasm) | 1-Acyl-sn-glycero-3-phosphoethanolamine (n-C18:0) + H2O => Sn-Glycero-3-phosphoethanolamine + H+ + Octadecanoate (n-C18:0) | periplasm | - | - | -